L-lysine biosynthesis via DAP pathway in Pseudomonas nicosulfuronedens

Class: Amino-acid biosynthesis. Proteins placed by automatic annotation (unreviewed entries).

Sub-pathway: (S)-tetrahydrodipicolinate from L-aspartate
Step 1 of 4: aspartate kinase (EC 2.7.2.4). Genes: FAS41_12240 (A0A5R9R8C1)
  L-aspartate + ATP = 4-phospho-L-aspartate + ADP [RHEA:23776]
Step 2 of 4: aspartate-semialdehyde dehydrogenase (EC 1.2.1.11). Genes: asd (FAS41_23835, A0A5R9QQP6)
  L-aspartate 4-semialdehyde + phosphate + NADP(+) = 4-phospho-L-aspartate + NADPH + H(+) [RHEA:24284]
Step 3 of 4: 4-hydroxy-tetrahydrodipicolinate synthase (EC 4.3.3.7). Genes: dapA (FAS41_27935, A0A5R9QNB6), dapA (FAS41_18505, A0A5R9QWF8)
  L-aspartate 4-semialdehyde + pyruvate = (2S,4S)-4-hydroxy-2,3,4,5-tetrahydrodipicolinate + H2O + H(+) [RHEA:34171]
Step 4 of 4: 4-hydroxy-tetrahydrodipicolinate reductase (EC 1.17.1.8). Genes: dapB (FAS41_17730, A0A5R9RI56)
  (S)-2,3,4,5-tetrahydrodipicolinate + NAD(+) + H2O = (2S,4S)-4-hydroxy-2,3,4,5-tetrahydrodipicolinate + NADH + H(+) [RHEA:35323]
  (S)-2,3,4,5-tetrahydrodipicolinate + NADP(+) + H2O = (2S,4S)-4-hydroxy-2,3,4,5-tetrahydrodipicolinate + NADPH + H(+) [RHEA:35331]

Sub-pathway: LL-2,6-diaminopimelate from (S)-tetrahydrodipicolinate (succinylase route)
Step 1 of 3: 2,3,4,5-tetrahydropyridine-2,6-dicarboxylate N-succinyltransferase (EC 2.3.1.117). Genes: dapD (FAS41_12810, A0A5R9R7M8)
  (S)-2,3,4,5-tetrahydrodipicolinate + succinyl-CoA + H2O = (S)-2-succinylamino-6-oxoheptanedioate + CoA [RHEA:17325]
Step 3 of 3: succinyl-diaminopimelate desuccinylase (EC 3.5.1.18). Genes: dapE (FAS41_12835, A0A5R9R5K7)
  N-succinyl-(2S,6S)-2,6-diaminopimelate + H2O = (2S,6S)-2,6-diaminopimelate + succinate [RHEA:22608]

Sub-pathway: DL-2,6-diaminopimelate from LL-2,6-diaminopimelate
Step 1 of 1: diaminopimelate epimerase (EC 5.1.1.7). Genes: dapF (FAS41_25090, A0A5R9QQL7), dapF (FAS41_28050, A0A5R9R955)
  (2S,6S)-2,6-diaminopimelate = meso-2,6-diaminopimelate [RHEA:15393]

Sub-pathway: L-lysine from DL-2,6-diaminopimelate
Step 1 of 1: diaminopimelate decarboxylase (EC 4.1.1.20). Genes: lysA (FAS41_13565, A0A5R9R3P6)
  meso-2,6-diaminopimelate + H(+) = L-lysine + CO2 [RHEA:15101]
